# Cell wall organisation > lignin > monolignol biosynthesis > Cyt-P450 hydroxylase electron supply

Organism: Oryza sativa ssp. japonica
Source: MapMan bin assignment (PLAZA 5.0)

Cell wall organisation > lignin > monolignol biosynthesis > Cyt-P450 hydroxylase electron supply > NADPH:cytochrome P450 reductase (CPR) (3):
LOC4347838 LOC4345047 LOC4337244

Identifier: 21.6.1.10
Parent bin: Cell wall organisation > lignin > monolignol biosynthesis
Child terms with annotated genes: Cell wall organisation > lignin > monolignol biosynthesis > Cyt-P450 hydroxylase electron supply > NADPH:cytochrome P450 reductase (CPR) (3)
